Murein Biosynthesis in Helicobacter typhlonius
Subsystem of EMBL GEMs Helicobacter typhlonius, a genome-scale metabolic model of Helicobacter typhlonius. It holds 7 reactions and 5 genes.
The model file names no subsystems; reactions are grouped by the subsystem or pathway that their identifiers have in BiGG, VMH, KEGG or MetaCyc, so a group may be only a fragment of its pathway.

1. Murein L,D-carboxypeptidase (murein4p4p) (periplasm) (MLDCP1Bpp), EC 3.4.17.13
   H2O + Two linked disacharide tetrapeptide murein units (uncrosslinked, middle of chain) -> D-Alanine + Two linked disacharide tetrapeptide and tripeptide murein units (uncrosslinked, middle of chain)  (periplasm)

2. Murein polymerizing transglycosylase (MPTG)
   2 Undecaprenyl-diphospho-N-acetylmuramoyl-(N-acetylglucosamine)-L-ala-D-glu-meso-2,6-diaminopimeloyl-D-ala-D-ala [cytosol] -> 2 H+ [cytosol] + 2 Undecaprenyl diphosphate [cytosol] + Two linked disacharide pentapeptide murein units (uncrosslinked, middle of chain) [periplasm]
   Genes: BN2458_RS08535 or BN2458_RS04230 or WP_034343632.1 or (murJ and WP_034343632.1)

3. Murein crosslinking transpeptidase 1A:(A2pm->D-ala) (periplasm) (MCTP1App)
   Two linked disacharide pentapeptide murein units (uncrosslinked, middle of chain) -> D-Alanine + Two disacharide linked murein units, pentapeptide crosslinked tetrapeptide (A2pm->D-ala) (middle of chain)  (periplasm)
   Genes: mrdA

4. Murein D,D-carboxypeptidase (murein5px4p) (periplasm) (MDDCP1pp), EC 3.4.16.4
   H2O + Two disacharide linked murein units, pentapeptide crosslinked tetrapeptide (A2pm->D-ala) (middle of chain) -> D-Alanine + Two disacharide linked murein units, tetrapeptide corsslinked tetrapeptide (A2pm->D-ala) (middle of chain)  (periplasm)

5. Murein polymerizing transglycosylase 2 (three linked units) (MPTG2)
   Undecaprenyl-diphospho-N-acetylmuramoyl-(N-acetylglucosamine)-L-ala-D-glu-meso-2,6-diaminopimeloyl-D-ala-D-ala [cytosol] + Two linked disacharide pentapeptide murein units (uncrosslinked, middle of chain) [periplasm] -> H+ [cytosol] + Undecaprenyl diphosphate [cytosol] + Three linked disacharide pentapeptide murein units (uncrosslinked, middle of chain) [periplasm]
   Genes: WP_034343632.1 or (murJ and WP_034343632.1)

6. Murein crosslinking transpeptidase 1A:(A2pm->D-ala) (periplasm) (MCTP2App)
   Three linked disacharide pentapeptide murein units (uncrosslinked, middle of chain) -> 2 D-Alanine + Three disacharide linked murein units (pentapeptide crosslinked tetrapeptide (A2pm->D-ala) tetrapeptide corsslinked tetrapeptide (A2pm->D-ala)) (middle of chain)  (periplasm)
   Genes: mrdA

7. Murein D,D-carboxypeptidase (murein5px4px4p) (periplasm) (MDDCP2pp), EC 3.4.16.4
   H2O + Three disacharide linked murein units (pentapeptide crosslinked tetrapeptide (A2pm->D-ala) tetrapeptide corsslinked tetrapeptide (A2pm->D-ala)) (middle of chain) -> D-Alanine + Three disacharide linked murein units (tetrapeptide crosslinked tetrapeptide (A2pm->D-ala) & tetrapeptide corsslinked tetrapeptide (A2pm->D-ala)) (middle of chain)  (periplasm)